# Protein homeostasis > ubiquitin-proteasome system > ubiquitin-fold protein conjugation > RUB/NEDD8 conjugation (neddylation) > RUB activating E1 heterodimer

Organism: Dioscorea dumetorum
Source: MapMan bin assignment (PLAZA 5.0)

Protein homeostasis > ubiquitin-proteasome system > ubiquitin-fold protein conjugation > RUB/NEDD8 conjugation (neddylation) > RUB activating E1 heterodimer > large component ECR1 (1):
DDU272G0117

Protein homeostasis > ubiquitin-proteasome system > ubiquitin-fold protein conjugation > RUB/NEDD8 conjugation (neddylation) > RUB activating E1 heterodimer > small component AXR1/AXL (5):
- DDU106G0018
- DDU108G0006
- DDU113G0019
- DDU116G0018
- DDU509G0161

Identifier: 19.2.2.3.2
Parent bin: Protein homeostasis > ubiquitin-proteasome system > ubiquitin-fold protein conjugation > RUB/NEDD8 conjugation (neddylation)
Child terms with annotated genes: Protein homeostasis > ubiquitin-proteasome system > ubiquitin-fold protein conjugation > RUB/NEDD8 conjugation (neddylation) > RUB activating E1 heterodimer > large component ECR1 (1); Protein homeostasis > ubiquitin-proteasome system > ubiquitin-fold protein conjugation > RUB/NEDD8 conjugation (neddylation) > RUB activating E1 heterodimer > small component AXR1/AXL (5)
